Organism: Punica granatum
Source: MapMan bin assignment (PLAZA 5.0)

Genes assigned to this bin (1):
- PGR142G0687

MapMan bin: Cellular respiration > oxidative phosphorylation > cytochrome c > CCM cytochrome c maturation system (system I) > CcmABC complex > ATP-binding component CcmA
Identifier: 2.4.4.2.1.1
Parent bin: Cellular respiration > oxidative phosphorylation > cytochrome c > CCM cytochrome c maturation system (system I) > CcmABC complex
